Organism: Rhodoferax ferrireducens T118. Proteins placed by automatic annotation (unreviewed entries).

Member: UDP-N-acetylmuramate L-alanyl-gamma-D-glutamyl-meso-2,6-diaminoheptanedioate ligase (EC 6.3.2.45). Genes: mpl (Rfer_3356, Q21T38)
  UDP-N-acetyl-alpha-D-muramate + L-alanyl-gamma-D-glutamyl-meso-2,6-diaminopimelate + ATP = UDP-N-acetyl-alpha-D-muramoyl-L-alanyl-gamma-D-glutamyl-meso-2,6-diaminopimelate + ADP + phosphate + H(+) [RHEA:29563]
Other members. Genes: nagZ (Rfer_1754, Q21XM0)

Pathway: peptidoglycan recycling (cell wall biogenesis) in Rhodoferax ferrireducens T118.
